One subsystem of EMBL GEMs Dyadobacter tibetensis Y620 1, a genome-scale metabolic model of Dyadobacter tibetensis Y620 1: 41 reactions and 21 genes.
The model file names no subsystems; reactions are grouped by the subsystem or pathway that their identifiers have in BiGG, VMH, KEGG or MetaCyc, so a group may be only a fragment of its pathway.

1. Acetaldehyde reversible transport
   Acetaldehyde [extracellular space] <-> Acetaldehyde [cytosol]
   Genes: none (spontaneous)

2. N-acetylneuraminate proton symport
   N-Acetylneuraminate [extracellular space] + H+ [extracellular space] -> N-Acetylneuraminate [cytosol] + H+ [cytosol]
   Genes: WP_025763385.1

3. 2 oxoglutarate reversible transport via symport
   2-Oxoglutarate [extracellular space] + H+ [extracellular space] <-> 2-Oxoglutarate [cytosol] + H+ [cytosol]
   Genes: WP_025761753.1

4. L alanine reversible transport via proton symport
   L-Alanine [extracellular space] + H+ [extracellular space] <-> L-Alanine [cytosol] + H+ [cytosol]
   Genes: WP_025764935.1

5. D arabinose reversible transport
   D Arabinose [extracellular space] <-> D Arabinose [cytosol]

6. L arganine reversible transport via proton symport
   L-Arginine [extracellular space] + H+ [extracellular space] -> L-Arginine [cytosol] + H+ [cytosol]
   Genes: WP_025765060.1

7. Aspartate transport via proton symport (2 H)
   L-Aspartate [extracellular space] + 2 H+ [extracellular space] -> L-Aspartate [cytosol] + 2 H+ [cytosol]
   Genes: WP_025762295.1

8. Benzoate transport (diffusion)
   Benzoate [extracellular space] <-> Benzoate [cytosol]
   Genes: none (spontaneous)

9. Choline transport via proton symport
   Choline [extracellular space] + H+ [extracellular space] <-> Choline [cytosol] + H+ [cytosol]
   Genes: WP_025764584.1

10. CO2 transporter via diffusion
   CO2 [extracellular space] <-> CO2 [cytosol]
   Genes: none (spontaneous)

11. Deoxyadenosine transport in via proton symport
   Deoxyadenosine [extracellular space] + H+ [extracellular space] -> Deoxyadenosine [cytosol] + H+ [cytosol]
   Genes: WP_025763462.1

12. Deoxycytidine transport in via proton symport
   Deoxycytidine [extracellular space] + H+ [extracellular space] -> Deoxycytidine [cytosol] + H+ [cytosol]
   Genes: WP_025763462.1

13. Deoxyuridine transport in via proton symport
   Deoxyuridine [extracellular space] + H+ [extracellular space] -> Deoxyuridine [cytosol] + H+ [cytosol]
   Genes: WP_025763462.1

14. Ethanolamine transport via diffusion  extracellular
   Ethanolamine [extracellular space] <-> Ethanolamine [cytosol]

15. L-fucose transport via proton symport
   L-Fucose [extracellular space] + H+ [extracellular space] <-> L-Fucose [cytosol] + H+ [cytosol]
   Genes: WP_044198225.1

16. Fumarate transport via proton symport (2 H)
   Fumarate [extracellular space] + 2 H+ [extracellular space] -> Fumarate [cytosol] + 2 H+ [cytosol]
   Genes: WP_025762295.1

17. D-glucose transport in via proton symport
   D-Glucose [extracellular space] + H+ [extracellular space] -> D-Glucose [cytosol] + H+ [cytosol]
   Genes: WP_025761673.1

18. Glyceraldehyde facilitated diffusion
   D-Glyceraldehyde [extracellular space] <-> D-Glyceraldehyde [cytosol]
   Genes: WP_025762849.1

19. Glycerol transport via channel
   Glycerol [cytosol] <-> Glycerol [extracellular space]
   Genes: WP_025762849.1

20. Glutathione transport
   Reduced glutathione [extracellular space] -> Reduced glutathione [cytosol]

21. H2O transport via diffusion
   H2O [extracellular space] <-> H2O [cytosol]
   Genes: WP_025765123.1 (can also be spontaneous)

22. H2St
   Hydrogen sulfide [extracellular space] <-> Hydrogen sulfide [cytosol]
   Genes: none (spontaneous)

23. L-idonate transport via proton symport, reversible, EC 3.6.3
   H+ [extracellular space] + L-Idonate [extracellular space] <-> H+ [cytosol] + L-Idonate [cytosol]
   Genes: WP_025761626.1

24. Potassium reversible transport  via proton symport
   H+ [extracellular space] + Potassium [extracellular space] -> H+ [cytosol] + Potassium [cytosol]
   Genes: WP_025761389.1 or WP_025763936.1

25. Lactose transport via proton symport
   H+ [extracellular space] + Lactose [extracellular space] <-> H+ [cytosol] + Lactose [cytosol]

26. Malate transport via proton symport (2 H)
   2 H+ [extracellular space] + L-Malate [extracellular space] -> 2 H+ [cytosol] + L-Malate [cytosol]
   Genes: WP_025762295.1

27. Sodium proton antiporter  HNA is 11
   Sodium [cytosol] + H+ [extracellular space] -> H+ [cytosol] + Sodium [extracellular space]
   Genes: WP_025764595.1

28. Ammonia reversible transport
   Ammonium [extracellular space] <-> Ammonium [cytosol]
   Genes: WP_025761693.1 (can also be spontaneous)

29. Nmntp
   H+ [extracellular space] + NMN [extracellular space] -> H+ [cytosol] + NMN [cytosol]

30. O2 transport  diffusion
   O2 [extracellular space] <-> O2 [cytosol]
   Genes: none (spontaneous)

31. Phosphate reversible transport via symport
   H+ [extracellular space] + Phosphate [extracellular space] <-> H+ [cytosol] + Phosphate [cytosol]
   Genes: WP_025763431.1

32. Pantothenate sodium symporter
   Sodium [extracellular space] + (R)-Pantothenate [extracellular space] <-> Sodium [cytosol] + (R)-Pantothenate [cytosol]
   Genes: WP_025762637.1

33. L proline reversible transport via proton symport
   H+ [extracellular space] + L-Proline [extracellular space] <-> H+ [cytosol] + L-Proline [cytosol]
   Genes: WP_025761753.1 or WP_025762637.1

34. Putrescine/ornithine antiporter
   Ornithine [cytosol] + Putrescine [extracellular space] <-> Putrescine [cytosol] + Ornithine [extracellular space]
   Genes: WP_025762976.1

35. Pyridoxine transport via diffusion
   Pyridoxine [extracellular space] <-> Pyridoxine [cytosol]

36. Spermidine transport out via proton antiport
   Spermidine [cytosol] + H+ [extracellular space] -> H+ [cytosol] + Spermidine [extracellular space]
   Genes: WP_025764682.1

37. Succinate transport via proton symport (2 H)
   2 H+ [extracellular space] + Succinate [extracellular space] -> 2 H+ [cytosol] + Succinate [cytosol]
   Genes: WP_025762295.1

38. Succinate transport via proton symport
   H+ [extracellular space] + Succinate [extracellular space] <-> H+ [cytosol] + Succinate [cytosol]
   Genes: WP_044198980.1

39. Urea transport via facilitate diffusion
   Urea [extracellular space] <-> Urea [cytosol]
   Genes: WP_025762849.1

40. Uridine transport in via proton symport
   H+ [extracellular space] + Uridine [extracellular space] -> H+ [cytosol] + Uridine [cytosol]
   Genes: WP_025763462.1

41. Xanthosine transport in via proton symport
   H+ [extracellular space] + Xanthosine [extracellular space] <-> H+ [cytosol] + Xanthosine [cytosol]

Genes: WP_025763385.1, WP_025761753.1, WP_025764935.1, WP_025765060.1, WP_025762295.1, WP_025764584.1, WP_025763462.1, WP_044198225.1, WP_025761673.1, WP_025762849.1, WP_025765123.1, WP_025761626.1, WP_025761389.1, WP_025763936.1, WP_025764595.1, WP_025761693.1, WP_025763431.1, WP_025762637.1, WP_025762976.1, WP_025764682.1, WP_044198980.1

Subsystem: Transport, extracellular